Organism: Carpinus fangiana
Source: MapMan bin assignment (PLAZA 5.0)

Genes assigned to this bin (1):
- Cfa004425

MapMan bin: Cellular respiration > oxidative phosphorylation > NADH dehydrogenase complex > non-core modules > beta subcomplex > component NDUFB3
Identifier: 2.4.1.4.2.3
Parent bin: Cellular respiration > oxidative phosphorylation > NADH dehydrogenase complex > non-core modules > beta subcomplex
